AGORA2 Lactobacillus lindneri DSM 20690 JCM 11027: Fatty acid synthesis
Organism: Lactobacillus lindneri DSM 20690 JCM 11027
90 reactions and 6 genes.
Reactions are grouped by the subsystem they have in other AGORA2 strains.

1. 2-methylpropionyl-ACPmalonyl-[acyl-carrier-protein] C-acyltransferase (decarboxylating) (3OAS2M3), EC 2.3.1.41
   2-methylpropionyl-ACP,isobutyryl-ACP + H+ + Malonyl-[acyl-carrier protein] → 4-methyl-3-oxo-pentanoyl-ACP + acyl carrier protein + CO2  (cytoplasm)
   Genes: BHU33_RS03745 and BHU33_RS03725

2. 4-methyl-3-oxo-pentanoyl-ACPNADP+ oxidoreductase (3OAR4M5), EC 1.1.1.100
   4-methyl-3-oxo-pentanoyl-ACP + H+ + NADPH ⇌ 4-methyl-3-hydroxy-pentanoyl-ACP + NADP+  (cytoplasm)
   Genes: BHU33_RS05640 or BHU33_RS03740 or BHU33_RS05075

3. 3-methylbutanoyl-ACPmalonyl-[acyl-carrier-protein] C-acyltransferase (decarboxylating) (3OAS3M4), EC 2.3.1.41
   3-methylbutanoyl-ACP,isovaleryl-ACP + H+ + Malonyl-[acyl-carrier protein] → 5-methyl-3-oxo-hexanoyl-ACP + acyl carrier protein + CO2  (cytoplasm)
   Genes: BHU33_RS03725 and BHU33_RS03745

4. 5-methyl-3-oxo-hexanoyl-ACPNADP+ oxidoreductase (3OAR5M6), EC 1.1.1.100
   5-methyl-3-oxo-hexanoyl-ACP + H+ + NADPH ⇌ 5-methyl-3-hydroxy-hexanoyl-ACP + NADP+  (cytoplasm)
   Genes: BHU33_RS05640 or BHU33_RS03740 or BHU33_RS05075

5. 5-methyl-3-hydroxy-hexanoyl-ACP hydro-lyase (3HAD5M6), EC 4.2.1.59
   5-methyl-3-hydroxy-hexanoyl-ACP → 5-methyl-trans-hex-2-enoyl-ACP + H2O  (cytoplasm)

6. 5-methyl-trans-hex-2-enoyl-ACPNAD+ oxidoreductase (A-specific) (EAR5M6x), EC 1.3.1.9
   5-methyl-trans-hex-2-enoyl-ACP + H+ + NADH → 5-methyl-hexanoyl-ACP + NAD+  (cytoplasm)
   Genes: BHU33_RS03775

7. 5-methyl-hexanoyl-ACPmalonyl-[acyl-carrier-protein] C-acyltransferase (decarboxylating) (3OAS5M6), EC 2.3.1.41
   5-methyl-hexanoyl-ACP + H+ + Malonyl-[acyl-carrier protein] → 7-methyl-3-oxo-octanoyl-ACP + acyl carrier protein + CO2  (cytoplasm)
   Genes: BHU33_RS03745 and BHU33_RS03725

8. 7-methyl-3-oxo-octanoyl-ACPNADP+ oxidoreductase (3OAR7M8), EC 1.1.1.100
   7-methyl-3-oxo-octanoyl-ACP + H+ + NADPH ⇌ 7-methyl-3-hydroxy-octanoyl-ACP + NADP+  (cytoplasm)
   Genes: BHU33_RS05075 or BHU33_RS03740 or BHU33_RS05640

9. 7-methyl-3-hydroxy-octanoyl-ACP hydro-lyase (3HAD7M8), EC 4.2.1.59
   7-methyl-3-hydroxy-octanoyl-ACP → 7-methyl-trans-oct-2-enoyl-ACP + H2O  (cytoplasm)

10. 7-methyl-trans-oct-2-enoyl-ACPNAD+ oxidoreductase (A-specific) (EAR7M8x), EC 1.3.1.9
   7-methyl-trans-oct-2-enoyl-ACP + H+ + NADH → 7-methyl-octanoyl-ACP + NAD+  (cytoplasm)
   Genes: BHU33_RS03775

11. 7-methyl-octanoyl-ACPmalonyl-[acyl-carrier-protein] C-acyltransferase (decarboxylating) (3OAS7M8), EC 2.3.1.41
   7-methyl-octanoyl-ACP + H+ + Malonyl-[acyl-carrier protein] → 9-methyl-3-oxo-decanoyl-ACP + acyl carrier protein + CO2  (cytoplasm)
   Genes: BHU33_RS03745 and BHU33_RS03725

12. 9-methyl-3-oxo-decanoyl-ACPNADP+ oxidoreductase (3OAR9M10), EC 1.1.1.100
   9-methyl-3-oxo-decanoyl-ACP + H+ + NADPH ⇌ 9-methyl-3-hydroxy-decanoyl-ACP + NADP+  (cytoplasm)
   Genes: BHU33_RS05640 or BHU33_RS05075 or BHU33_RS03740

13. 9-methyl-3-hydroxy-decanoyl-ACP hydro-lyase (3HAD9M10), EC 4.2.1.59
   9-methyl-3-hydroxy-decanoyl-ACP → 9-methyl-trans-dec-2-enoyl-ACP + H2O  (cytoplasm)

14. 9-methyl-trans-dec-2-enoyl-ACPNAD+ oxidoreductase (A-specific) (EAR9M10x), EC 1.3.1.9
   9-methyl-trans-dec-2-enoyl-ACP + H+ + NADH → 9-methyl-decanoyl-ACP + NAD+  (cytoplasm)
   Genes: BHU33_RS03775

15. 9-methyl-decanoyl-ACPmalonyl-[acyl-carrier-protein] C-acyltransferase (decarboxylating) (3OAS9M10), EC 2.3.1.41
   9-methyl-decanoyl-ACP + H+ + Malonyl-[acyl-carrier protein] → 11-methyl-3-oxo-dodecanoyl-ACP + acyl carrier protein + CO2  (cytoplasm)
   Genes: BHU33_RS03725 and BHU33_RS03745

16. 11-methyl-3-oxo-dodecanoyl-ACPNADP+ oxidoreductase (3OAR11M12), EC 1.1.1.100
   11-methyl-3-oxo-dodecanoyl-ACP + H+ + NADPH ⇌ 11-methyl-3-hydroxy-dodecanoyl-ACP + NADP+  (cytoplasm)
   Genes: BHU33_RS05640 or BHU33_RS03740 or BHU33_RS05075

17. 11-methyl-3-hydroxy-dodecanoyl-ACP hydro-lyase (3HAD11M12), EC 4.2.1.59
   11-methyl-3-hydroxy-dodecanoyl-ACP → 11-methyl-trans-dodec-2-enoyl-ACP + H2O  (cytoplasm)

18. 11-methyl-trans-dodec-2-enoyl-ACPNAD+ oxidoreductase (A-specific) (EAR11M12x), EC 1.3.1.9
   11-methyl-trans-dodec-2-enoyl-ACP + H+ + NADH → 11-methyl-dodecanoyl-ACP + NAD+  (cytoplasm)
   Genes: BHU33_RS03775

19. 11-methyl-dodecanoyl-ACPmalonyl-[acyl-carrier-protein] C-acyltransferase (decarboxylating) (3OAS11M12), EC 2.3.1.41
   11-methyl-dodecanoyl-ACP + H+ + Malonyl-[acyl-carrier protein] → 13-methyl-3-oxo-tetra-decanoyl-ACP + acyl carrier protein + CO2  (cytoplasm)
   Genes: BHU33_RS03745 and BHU33_RS03725

20. 13-methyl-3-oxo-tetra-decanoyl-ACPNADP+ oxidoreductase (3OAR13M14), EC 1.1.1.100
   13-methyl-3-oxo-tetra-decanoyl-ACP + H+ + NADPH ⇌ 13-methyl-3-hydroxy-tetra-decanoyl-ACP + NADP+  (cytoplasm)
   Genes: BHU33_RS03740 or BHU33_RS05075 or BHU33_RS05640

21. 13-methyl-3-hydroxy-tetra-decanoyl-ACP hydro-lyase (3HAD13M14), EC 4.2.1.59
   13-methyl-3-hydroxy-tetra-decanoyl-ACP → 13-methyl-trans-tetra-dec-2-enoyl-ACP + H2O  (cytoplasm)

22. 13-methyl-trans-tetra-dec-2-enoyl-ACPNAD+ oxidoreductase (A-specific) (EAR13M14x), EC 1.3.1.9
   13-methyl-trans-tetra-dec-2-enoyl-ACP + H+ + NADH → 13-methyl-tetra-decanoyl-ACP + NAD+  (cytoplasm)
   Genes: BHU33_RS03775

23. 13-methyl-tetra-decanoyl-ACPmalonyl-[acyl-carrier-protein] C-acyltransferase (decarboxylating) (3OAS13M14), EC 2.3.1.41
   13-methyl-tetra-decanoyl-ACP + H+ + Malonyl-[acyl-carrier protein] → 15-methyl-3-oxo-hexa-decanoyl-ACP + acyl carrier protein + CO2  (cytoplasm)
   Genes: BHU33_RS03745 and BHU33_RS03725

24. 15-methyl-3-oxo-hexa-decanoyl-ACPNADP+ oxidoreductase (3OAR15M16), EC 1.1.1.100
   15-methyl-3-oxo-hexa-decanoyl-ACP + H+ + NADPH ⇌ 15-methyl-3-hydroxy-hexa-decanoyl-ACP + NADP+  (cytoplasm)
   Genes: BHU33_RS03740 or BHU33_RS05075 or BHU33_RS05640

25. 15-methyl-3-hydroxy-hexa-decanoyl-ACP hydro-lyase (3HAD15M16), EC 4.2.1.59
   15-methyl-3-hydroxy-hexa-decanoyl-ACP → 15-methyl-trans-hexa-dec-2-enoyl-ACP + H2O  (cytoplasm)

26. 15-methyl-trans-hexa-dec-2-enoyl-ACPNAD+ oxidoreductase (A-specific) (EAR15M16x), EC 1.3.1.9
   15-methyl-trans-hexa-dec-2-enoyl-ACP + H+ + NADH → 15-methyl-hexa-decanoyl-ACP + NAD+  (cytoplasm)
   Genes: BHU33_RS03775

27. 4-methyl-3-oxo-hexanoyl-ACPmalonyl-[acyl-carrier-protein] C-acyltransferase (decarboxylating) (3OAS4M3O6), EC 2.3.1.41
   2-methylbutanoyl-ACP,2-methylbutyryl-ACP + H+ + Malonyl-[acyl-carrier protein] → 4-methyl-3-oxo-hexanoyl-ACP + acyl carrier protein + CO2  (cytoplasm)
   Genes: BHU33_RS03745 and BHU33_RS03725

28. 4-methyl-3-oxo-hexanoyl-ACPNADP+ oxidoreductase (3OAR4M6), EC 1.1.1.100
   4-methyl-3-oxo-hexanoyl-ACP + H+ + NADPH ⇌ 4-methyl-3-hydroxy-hexanoyl-ACP + NADP+  (cytoplasm)
   Genes: BHU33_RS05075 or BHU33_RS03740 or BHU33_RS05640

29. 4-methyl-3-hydroxy-hexanoyl-ACP hydro-lyase (3HAD4M6), EC 4.2.1.59
   4-methyl-3-hydroxy-hexanoyl-ACP → 4-methyl-trans-hex-2-enoyl-ACP + H2O  (cytoplasm)

30. 4-methyl-trans-hex-2-enoyl-ACPNAD+ oxidoreductase (A-specific) (EAR4M6x), EC 1.3.1.9
   4-methyl-trans-hex-2-enoyl-ACP + H+ + NADH → 4-methyl-hexanoyl-ACP + NAD+  (cytoplasm)
   Genes: BHU33_RS03775

31. 4-methyl-hexanoyl-ACPmalonyl-[acyl-carrier-protein] C-acyltransferase (decarboxylating) (3OAS4M6), EC 2.3.1.41
   4-methyl-hexanoyl-ACP + H+ + Malonyl-[acyl-carrier protein] → 6-methyl-3-oxo-octanoyl-ACP + acyl carrier protein + CO2  (cytoplasm)
   Genes: BHU33_RS03745 and BHU33_RS03725

32. 6-methyl-3-oxo-octanoyl-ACPNADP+ oxidoreductase (3OAR6M8), EC 1.1.1.100
   6-methyl-3-oxo-octanoyl-ACP + H+ + NADPH ⇌ 6-methyl-3-hydroxy-octanoyl-ACP + NADP+  (cytoplasm)
   Genes: BHU33_RS05075 or BHU33_RS03740 or BHU33_RS05640

33. 6-methyl-3-hydroxy-octanoyl-ACP hydro-lyase (3HAD6M8), EC 4.2.1.59
   6-methyl-3-hydroxy-octanoyl-ACP → 6-methyl-trans-oct-2-enoyl-ACP + H2O  (cytoplasm)

34. 6-methyl-trans-oct-2-enoyl-ACPNAD+ oxidoreductase (A-specific) (EAR6M8x), EC 1.3.1.9
   6-methyl-trans-oct-2-enoyl-ACP + H+ + NADH → 6-methyl-octanoyl-ACP + NAD+  (cytoplasm)
   Genes: BHU33_RS03775

35. 6-methyl-octanoyl-ACPmalonyl-[acyl-carrier-protein] C-acyltransferase (decarboxylating) (3OAS6M8), EC 2.3.1.41
   6-methyl-octanoyl-ACP + H+ + Malonyl-[acyl-carrier protein] → 8-methyl-3-oxo-decanoyl-ACP + acyl carrier protein + CO2  (cytoplasm)
   Genes: BHU33_RS03725 and BHU33_RS03745

36. 8-methyl-3-oxo-decanoyl-ACPNADP+ oxidoreductase (3OAR8M10), EC 1.1.1.100
   8-methyl-3-oxo-decanoyl-ACP + H+ + NADPH ⇌ 8-methyl-3-hydroxy-decanoyl-ACP + NADP+  (cytoplasm)
   Genes: BHU33_RS05075 or BHU33_RS03740 or BHU33_RS05640

37. 8-methyl-3-hydroxy-decanoyl-ACP hydro-lyase (3HAD8M10), EC 4.2.1.59
   8-methyl-3-hydroxy-decanoyl-ACP → 8-methyl-trans-dec-2-enoyl-ACP + H2O  (cytoplasm)

38. 8-methyl-trans-dec-2-enoyl-ACPNAD+ oxidoreductase (A-specific) (EAR8M10x), EC 1.3.1.9
   8-methyl-trans-dec-2-enoyl-ACP + H+ + NADH → 8-methyl-decanoyl-ACP + NAD+  (cytoplasm)
   Genes: BHU33_RS03775

39. 8-methyl-decanoyl-ACPmalonyl-[acyl-carrier-protein] C-acyltransferase (decarboxylating) (3OAS8M10), EC 2.3.1.41
   8-methyl-decanoyl-ACP + H+ + Malonyl-[acyl-carrier protein] → 10-methyl-3-oxo-dodecanoyl-ACP + acyl carrier protein + CO2  (cytoplasm)
   Genes: BHU33_RS03745 and BHU33_RS03725

40. 10-methyl-3-oxo-dodecanoyl-ACPNADP+ oxidoreductase (3OAR10M12), EC 1.1.1.100
   10-methyl-3-oxo-dodecanoyl-ACP + H+ + NADPH ⇌ 10-methyl-3-hydroxy-dodecanoyl-ACP + NADP+  (cytoplasm)
   Genes: BHU33_RS03740 or BHU33_RS05075 or BHU33_RS05640

41. 10-methyl-3-hydroxy-dodecanoyl-ACP hydro-lyase (3HAD10M12), EC 4.2.1.59
   10-methyl-3-hydroxy-dodecanoyl-ACP → 10-methyl-trans-dodec-2-enoyl-ACP + H2O  (cytoplasm)

42. 10-methyl-trans-dodec-2-enoyl-ACPNAD+ oxidoreductase (A-specific) (EAR10M12x), EC 1.3.1.9
   10-methyl-trans-dodec-2-enoyl-ACP + H+ + NADH → 10-methyl-dodecanoyl-ACP + NAD+  (cytoplasm)
   Genes: BHU33_RS03775

43. 10-methyl-dodecanoyl-ACPmalonyl-[acyl-carrier-protein] C-acyltransferase (decarboxylating) (3OAS10M12), EC 2.3.1.41
   10-methyl-dodecanoyl-ACP + H+ + Malonyl-[acyl-carrier protein] → 12-methyl-3-oxo-tetra-decanoyl-ACP + acyl carrier protein + CO2  (cytoplasm)
   Genes: BHU33_RS03725 and BHU33_RS03745

44. 12-methyl-3-oxo-tetra-decanoyl-ACPNADP+ oxidoreductase (3OAR12M14), EC 1.1.1.100
   12-methyl-3-oxo-tetra-decanoyl-ACP + H+ + NADPH ⇌ 12-methyl-3-hydroxy-tetra-decanoyl-ACP + NADP+  (cytoplasm)
   Genes: BHU33_RS05075 or BHU33_RS03740 or BHU33_RS05640

45. 12-methyl-3-hydroxy-tetra-decanoyl-ACP hydro-lyase (3HAD12M14), EC 4.2.1.59
   12-methyl-3-hydroxy-tetra-decanoyl-ACP → 12-methyl-trans-tetra-dec-2-enoyl-ACP + H2O  (cytoplasm)

46. 12-methyl-trans-tetra-dec-2-enoyl-ACPNAD+ oxidoreductase (A-specific) (EAR12M14x), EC 1.3.1.9
   12-methyl-trans-tetra-dec-2-enoyl-ACP + H+ + NADH → 12-methyl-tetra-decanoyl-ACP + NAD+  (cytoplasm)
   Genes: BHU33_RS03775

47. 12-methyl-tetra-decanoyl-ACPmalonyl-[acyl-carrier-protein] C-acyltransferase (decarboxylating) (3OAS12M14), EC 2.3.1.41
   12-methyl-tetra-decanoyl-ACP + H+ + Malonyl-[acyl-carrier protein] → 14-methyl-3-oxo-hexa-decanoyl-ACP + acyl carrier protein + CO2  (cytoplasm)
   Genes: BHU33_RS03725 and BHU33_RS03745

48. 14-methyl-3-oxo-hexa-decanoyl-ACPNADP+ oxidoreductase (3OAR14M16), EC 1.1.1.100
   14-methyl-3-oxo-hexa-decanoyl-ACP + H+ + NADPH ⇌ 14-methyl-3-hydroxy-hexa-decanoyl-ACP + NADP+  (cytoplasm)
   Genes: BHU33_RS05640 or BHU33_RS03740 or BHU33_RS05075

49. 14-methyl-3-hydroxy-hexa-decanoyl-ACP hydro-lyase (3HAD14M16), EC 4.2.1.59
   14-methyl-3-hydroxy-hexa-decanoyl-ACP → 14-methyl-trans-hexa-dec-2-enoyl-ACP + H2O  (cytoplasm)

50. 14-methyl-trans-hexa-dec-2-enoyl-ACPNAD+ oxidoreductase (A-specific) (EAR14M16x), EC 1.3.1.9
   14-methyl-trans-hexa-dec-2-enoyl-ACP + H+ + NADH → 14-methyl-hexa-decanoyl-ACP + NAD+  (cytoplasm)
   Genes: BHU33_RS03775

51. enoyl-[acyl-carrier-protein] reductase (NADH) (n-C10:0) (EAR100x), EC 1.3.1.9
   H+ + NADH + trans-Dec-2-enoyl-[acyl-carrier protein] → Decanoyl-ACP (n-C10:0ACP) + NAD+  (cytoplasm)
   Genes: BHU33_RS03775

52. 3-oxoacyl-[acyl-carrier-protein] synthase (n-C12:0) (3OAS120), EC 2.3.1.41
   Decanoyl-ACP (n-C10:0ACP) + H+ + Malonyl-[acyl-carrier protein] → 3-Oxododecanoyl-[acyl-carrier protein] + acyl carrier protein + CO2  (cytoplasm)
   Genes: BHU33_RS03725 and BHU33_RS03745

53. 3-oxoacyl-[acyl-carrier-protein] reductase (n-C12:0) (3OAR120), EC 1.1.1.100
   3-Oxododecanoyl-[acyl-carrier protein] + H+ + NADPH ⇌ (R)-3-Hydroxydodecanoyl-[acyl-carrier protein] + NADP+  (cytoplasm)
   Genes: BHU33_RS03740 or BHU33_RS05075 or BHU33_RS05640

54. 10-methyl-trans-undec-2-enoyl-ACPNAD+ oxidoreductase (A-specific) (EAR10M11x), EC 1.3.1.9
   10-methyl-trans-undec-2-enoyl-ACP + H+ + NADH → 10-methyl-undecanoyl-ACP + NAD+  (cytoplasm)
   Genes: BHU33_RS03775

55. 10-methyl-undecanoyl-ACPmalonyl-[acyl-carrier-protein] C-acyltransferase (decarboxylating) (3OAS10M11), EC 2.3.1.41
   10-methyl-undecanoyl-ACP + H+ + Malonyl-[acyl-carrier protein] → 12-methyl-3-oxo-tridecanoyl-ACP + acyl carrier protein + CO2  (cytoplasm)
   Genes: BHU33_RS03725 and BHU33_RS03745

56. 12-methyl-3-oxo-tridecanoyl-ACPNADP+ oxidoreductase (3OAR12M13), EC 1.1.1.100
   12-methyl-3-oxo-tridecanoyl-ACP + H+ + NADPH ⇌ 12-methyl-3-hydroxy-tridecanoyl-ACP + NADP+  (cytoplasm)
   Genes: BHU33_RS05640 or BHU33_RS05075 or BHU33_RS03740

57. enoyl-[acyl-carrier-protein] reductase (NADH) (n-C12:0) (EAR120x), EC 1.3.1.9
   H+ + NADH + trans-Dodec-2-enoyl-[acyl-carrier protein] → Dodecanoyl-ACP (n-C12:0ACP) + NAD+  (cytoplasm)
   Genes: BHU33_RS03775

58. 3-oxoacyl-[acyl-carrier-protein] synthase (n-C14:0) (3OAS140), EC 2.3.1.41
   Dodecanoyl-ACP (n-C12:0ACP) + H+ + Malonyl-[acyl-carrier protein] → 3-Oxotetradecanoyl-[acyl-carrier protein] + acyl carrier protein + CO2  (cytoplasm)
   Genes: BHU33_RS03725 and BHU33_RS03745

59. 3-oxoacyl-[acyl-carrier-protein] reductase (n-C14:0) (3OAR140), EC 1.1.1.100
   3-Oxotetradecanoyl-[acyl-carrier protein] + H+ + NADPH ⇌ (R)-3-Hydroxytetradecanoyl-[acyl-carrier protein] + NADP+  (cytoplasm)
   Genes: BHU33_RS03740 or BHU33_RS05075 or BHU33_RS05640

60. 12-methyl-trans-tridec-2-enoyl-ACPNAD+ oxidoreductase (A-specific) (EAR12M13x), EC 1.3.1.9
   12-methyl-trans-tridec-2-enoyl-ACP + H+ + NADH → 12-methyl-tridecanoyl-ACP + NAD+  (cytoplasm)
   Genes: BHU33_RS03775

61. 12-methyl-tridecanoyl-ACPmalonyl-[acyl-carrier-protein] C-acyltransferase (decarboxylating) (3OAS12M13), EC 2.3.1.41
   12-methyl-tridecanoyl-ACP + H+ + Malonyl-[acyl-carrier protein] → 14-methyl-3-oxo-pentadecanoyl-ACP + acyl carrier protein + CO2  (cytoplasm)
   Genes: BHU33_RS03725 and BHU33_RS03745

62. 14-methyl-3-oxo-pentadecanoyl-ACPNADP+ oxidoreductase (3OAR14M15), EC 1.1.1.100
   14-methyl-3-oxo-pentadecanoyl-ACP + H+ + NADPH ⇌ 14-methyl-3-hydroxy-pentadecanoyl-ACP + NADP+  (cytoplasm)
   Genes: BHU33_RS05640 or BHU33_RS03740 or BHU33_RS05075

63. enoyl-[acyl-carrier-protein] reductase (NADH) (n-C14:0) (EAR140x), EC 1.3.1.9
   H+ + NADH + trans-Tetradec-2-enoyl-[acyl-carrier protein] → Myristoyl-ACP (n-C14:0ACP) + NAD+  (cytoplasm)
   Genes: BHU33_RS03775

64. 3-oxoacyl-[acyl-carrier-protein] synthase (n-C16:0) (3OAS160), EC 2.3.1.41
   H+ + Malonyl-[acyl-carrier protein] + Myristoyl-ACP (n-C14:0ACP) → 3-Oxohexadecanoyl-[acyl-carrier protein] + acyl carrier protein + CO2  (cytoplasm)
   Genes: BHU33_RS03745 and BHU33_RS03725

65. 3-oxoacyl-[acyl-carrier-protein] reductase (n-C16:0) (3OAR160), EC 1.1.1.100
   3-Oxohexadecanoyl-[acyl-carrier protein] + H+ + NADPH ⇌ R-3-hydroxypalmitoyl-[acyl-carrier protein] + NADP+  (cytoplasm)
   Genes: BHU33_RS05640 or BHU33_RS05075 or BHU33_RS03740

66. 14-methyl-trans-pentadec-2-enoyl-ACPNAD+ oxidoreductase (A-specific) (EAR14M15x), EC 1.3.1.9
   14-methyl-trans-pentadec-2-enoyl-ACP + H+ + NADH → 14-methyl-pentadecanoyl-ACP + NAD+  (cytoplasm)
   Genes: BHU33_RS03775

67. enoyl-[acyl-carrier-protein] reductase (NADH) (n-C16:0) (EAR160x), EC 1.3.1.9
   H+ + NADH + trans-Hexadec-2-enoyl-[acyl-carrier protein] → NAD+ + Palmitoyl-ACP (n-C16:0ACP)  (cytoplasm)
   Genes: BHU33_RS03775

68. 3-oxoacyl-[acyl-carrier-protein] synthase (n-C18:0) (3OAS180), EC 2.3.1.41
   H+ + Malonyl-[acyl-carrier protein] + Palmitoyl-ACP (n-C16:0ACP) → 3-Oxooctadecanoyl-[acyl-carrier protein] + acyl carrier protein + CO2  (cytoplasm)
   Genes: BHU33_RS03725 and BHU33_RS03745

69. 3-oxoacyl-[acyl-carrier-protein] reductase (n-C18:0) (3OAR180), EC 1.1.1.100
   3-Oxooctadecanoyl-[acyl-carrier protein] + H+ + NADPH ⇌ (R)-3-Hydroxyoctadecanoyl-[acyl-carrier protein] + NADP+  (cytoplasm)
   Genes: BHU33_RS05640 or BHU33_RS03740 or BHU33_RS05075

70. enoyl-[acyl-carrier-protein] reductase (NADH) (n-C18:0) (EAR180x), EC 1.3.1.9
   H+ + NADH + trans-octadec-2-enoyl-[acyl-carrier protein] → NAD+ + Octadecanoyl-ACP (n-C18:0ACP)  (cytoplasm)
   Genes: BHU33_RS03775

71. enoyl-[acyl-carrier-protein] reductase (NADH) (n-C4:0) (EAR40x), EC 1.3.1.9
   But-2-enoyl-[acyl-carrier protein] + H+ + NADH → Butyryl-ACP (n-C4:0ACP) + NAD+  (cytoplasm)
   Genes: BHU33_RS03775

72. 3-oxoacyl-[acyl-carrier-protein] synthase (n-C6:0) (3OAS60), EC 2.3.1.41
   Butyryl-ACP (n-C4:0ACP) + H+ + Malonyl-[acyl-carrier protein] → 3-Oxohexanoyl-[acyl-carrier protein] + acyl carrier protein + CO2  (cytoplasm)
   Genes: BHU33_RS03725 and BHU33_RS03745

73. 3-oxoacyl-[acyl-carrier-protein] reductase (n-C6:0) (3OAR60), EC 1.1.1.100
   3-Oxohexanoyl-[acyl-carrier protein] + H+ + NADPH ⇌ (R)-3-Hydroxyhexanoyl-[acyl-carrier protein] + NADP+  (cytoplasm)
   Genes: BHU33_RS03740 or BHU33_RS05075 or BHU33_RS05640

74. 4-methyl-trans-pent-2-enoyl-ACPNAD+ oxidoreductase (A-specific) (EAR4M5x), EC 1.3.1.9
   4-methyl-trans-pent-2-enoyl-ACP + H+ + NADH → 4-methyl-pentanoyl-ACP + NAD+  (cytoplasm)
   Genes: BHU33_RS03775

75. 4-methyl-pentanoyl-ACPmalonyl-[acyl-carrier-protein] C-acyltransferase (decarboxylating) (3OAS4M5), EC 2.3.1.41
   4-methyl-pentanoyl-ACP + H+ + Malonyl-[acyl-carrier protein] → 6-methyl-3-oxo-heptanoyl-ACP + acyl carrier protein + CO2  (cytoplasm)
   Genes: BHU33_RS03745 and BHU33_RS03725

76. 6-methyl-3-oxo-heptanoyl-ACPNADP+ oxidoreductase (3OAR6M7), EC 1.1.1.100
   6-methyl-3-oxo-heptanoyl-ACP + H+ + NADPH ⇌ 6-methyl-3-hydroxy-heptanoyl-ACP + NADP+  (cytoplasm)
   Genes: BHU33_RS05640 or BHU33_RS05075 or BHU33_RS03740

77. enoyl-[acyl-carrier-protein] reductase (NADH) (n-C6:0) (EAR60x), EC 1.3.1.9
   H+ + NADH + trans-Hex-2-enoyl-[acyl-carrier protein] → Hexanoyl-ACP (n-C6:0ACP) + NAD+  (cytoplasm)
   Genes: BHU33_RS03775

78. 3-oxoacyl-[acyl-carrier-protein] synthase (n-C8:0) (3OAS80), EC 2.3.1.41
   H+ + Hexanoyl-ACP (n-C6:0ACP) + Malonyl-[acyl-carrier protein] → 3-Oxooctanoyl-[acyl-carrier protein] + acyl carrier protein + CO2  (cytoplasm)
   Genes: BHU33_RS03725 and BHU33_RS03745

79. 3-oxoacyl-[acyl-carrier-protein] reductase (n-C8:0) (3OAR80), EC 1.1.1.100
   3-Oxooctanoyl-[acyl-carrier protein] + H+ + NADPH ⇌ (R)-3-Hydroxyoctanoyl-[acyl-carrier protein] + NADP+  (cytoplasm)
   Genes: BHU33_RS03740 or BHU33_RS05075 or BHU33_RS05640

80. 6-methyl-trans-hept-2-enoyl-ACPNAD+ oxidoreductase (A-specific) (EAR6M7x), EC 1.3.1.9
   6-methyl-trans-hept-2-enoyl-ACP + H+ + NADH → 6-methyl-heptanoyl-ACP + NAD+  (cytoplasm)
   Genes: BHU33_RS03775

81. 6-methyl-heptanoyl-ACPmalonyl-[acyl-carrier-protein] C-acyltransferase (decarboxylating) (3OAS6M7), EC 2.3.1.41
   6-methyl-heptanoyl-ACP + H+ + Malonyl-[acyl-carrier protein] → 8-methyl-3-oxo-nonanoyl-ACP + acyl carrier protein + CO2  (cytoplasm)
   Genes: BHU33_RS03725 and BHU33_RS03745

82. 8-methyl-3-oxo-nonanoyl-ACPNADP+ oxidoreductase (3OAR8M9), EC 1.1.1.100
   8-methyl-3-oxo-nonanoyl-ACP + H+ + NADPH ⇌ 8-methyl-3-hydroxy-nonanoyl-ACP + NADP+  (cytoplasm)
   Genes: BHU33_RS05640 or BHU33_RS03740 or BHU33_RS05075

83. enoyl-[acyl-carrier-protein] reductase (NADH) (n-C8:0) (EAR80x), EC 1.3.1.9
   H+ + NADH + trans-Oct-2-enoyl-[acyl-carrier protein] → NAD+ + Octanoyl-ACP (n-C8:0ACP)  (cytoplasm)
   Genes: BHU33_RS03775

84. 3-oxoacyl-[acyl-carrier-protein] synthase (n-C10:0) (3OAS100), EC 2.3.1.41
   H+ + Malonyl-[acyl-carrier protein] + Octanoyl-ACP (n-C8:0ACP) → 3-Oxodecanoyl-[acyl-carrier protein] + acyl carrier protein + CO2  (cytoplasm)
   Genes: BHU33_RS03745 and BHU33_RS03725

85. 3-oxoacyl-[acyl-carrier-protein] reductase (n-C10:0) (3OAR100), EC 1.1.1.100
   3-Oxodecanoyl-[acyl-carrier protein] + H+ + NADPH ⇌ (R)-3-Hydroxydecanoyl-[acyl-carrier protein] + NADP+  (cytoplasm)
   Genes: BHU33_RS05640 or BHU33_RS03740 or BHU33_RS05075

86. 8-methyl-trans-non-2-enoyl-ACPNAD+ oxidoreductase (A-specific) (EAR8M9x), EC 1.3.1.9
   8-methyl-trans-non-2-enoyl-ACP + H+ + NADH → 8-methyl-nonanoyl-ACP + NAD+  (cytoplasm)
   Genes: BHU33_RS03775

87. 8-methyl-nonanoyl-ACPmalonyl-[acyl-carrier-protein] C-acyltransferase (decarboxylating) (3OAS8M9), EC 2.3.1.41
   8-methyl-nonanoyl-ACP + H+ + Malonyl-[acyl-carrier protein] → 10-methyl-3-oxo-undecanoyl-ACP + acyl carrier protein + CO2  (cytoplasm)
   Genes: BHU33_RS03725 and BHU33_RS03745

88. 10-methyl-3-oxo-undecanoyl-ACPNADP+ oxidoreductase (3OAR10M11), EC 1.1.1.100
   10-methyl-3-oxo-undecanoyl-ACP + H+ + NADPH ⇌ 10-methyl-3-hydroxy-undecanoyl-ACP + NADP+  (cytoplasm)
   Genes: BHU33_RS05640 or BHU33_RS03740 or BHU33_RS05075

89. beta-ketoacyl-ACP synthase (KAS14), EC 2.3.1.41
   Acetyl-ACP + H+ + Malonyl-[acyl-carrier protein] → acyl carrier protein + Acetoacetyl-ACP + CO2  (cytoplasm)
   Genes: BHU33_RS03745 and BHU33_RS03725

90. 3-oxoacyl-[acyl-carrier-protein] reductase (n-C4:0) (3OAR40), EC 1.1.1.100
   Acetoacetyl-ACP + H+ + NADPH ⇌ (3R)-3-Hydroxyacyl-[acyl-carrier protein] + NADP+  (cytoplasm)
   Genes: BHU33_RS05075 or BHU33_RS03740 or BHU33_RS05640